mTOR signaling pathway - Monodelphis domestica (gray short-tailed opossum)
KEGG pathway mdo04150
Organism: Monodelphis domestica (gray short-tailed opossum) (Eukaryotes > Animals > Mammals > Didelphimorphia)
Projected from a reference pathway through KEGG orthologs, so not all of it need apply to this organism.
Class: Environmental Information Processing > Signal transduction

Interactions and regulation (reference wiring, genes placed by orthology):
- Key: -> activation, -| inhibition, => induced expression, =| repressed expression, --- binding, -+- dissociation, ..> indirect effect, -/- lost interaction, ... state change.
- SLC7A5 --- SLC3A2

Genes:
- SLC7A5 (100025636): solute carrier family 7 member 5 [K13780]
- SLC3A2 (100013019): solute carrier family 3 member 2 [K06519]
- SLC38A9 (100031956): solute carrier family 38 member 9 [K14995]
- ATP6V1A (100011348): ATPase H+ transporting V1 subunit [K02145; EC 7.1.2.2]
- ATP6V1B2 (100033071): ATPase H+ transporting V1 subunit B2 [K02147]
- ATP6V1B1 (103106012): ATPase H+ transporting V1 subunit B1 [K02147]
- ATP6V1C1 (100023892): ATPase H+ transporting V1 subunit C1 [K02148]
- ATP6V1C2 (100031954): ATPase H+ transporting V1 subunit C2 [K02148]
- 100022215: V-type proton ATPase subunit [K02148]
